Cobalamine/B12 biosynthesis in Simiduia agarivorans SA1 DSM 21679

Genome GCF_000305785.2 (Gammaproteobacteria); 7 of 24 orthologous groups present.

- CysG, Uroporphyrinogen-III C-methyltransferase (COG0007; EC 2.1.1.107): M5M_RS03050 (WP_015045999.1, 460 aa), M5M_RS06225 (WP_015046622.1, 292 aa)
- BtuR, ATP:corrinoid adenosyltransferase (COG2109; EC 2.5.1.17): M5M_RS14280 (WP_015048200.1, 200 aa)
- PduO, Cob(II)alamin adenosyltransferase (COG2096; EC 2.5.1.17): M5M_RS16100 (WP_015048564.1, 188 aa)
- CobQ, Cobyric acid synthase (COG1492; EC 6.3.5.10): M5M_RS14305 (WP_029880035.1, 487 aa)
- CobU, Adenosyl cobinamide kinase/adenosyl cobinamide phosphate guanylyltransferase (COG2087; EC 2.7.7.62;EC 2.7.1.156): M5M_RS10425 (WP_015047451.1, 174 aa)
- CobS, Cobalamin synthase CobS (adenosylcobinamide-GDP ribazoletransferase) (COG0368; EC 2.7.8.26): M5M_RS10410 (WP_015047448.1, 251 aa)
- CobT, NaMN:DMB phosphoribosyltransferase (COG2038; EC 2.4.2.21): M5M_RS10420 (WP_015047450.1, 349 aa)
Not found in this genome: CobF (COG2243), CobJ (COG1010), CobM (COG2875), CobK (COG2099), CobL (COG2241), CobL (COG2242), CobH (COG2082), CobB (COG1797), CobN (COG1429), CobT2 (COG4547), CbiB (COG1270), CobY (COG2266), CbiK (COG4822), SirB (COG2138), CbiG (COG2073), CbiD (COG1903), CbiZ (COG1865)
